One subsystem of Pgriseofulvum (Penicillium-GEMs), a genome-scale metabolic model of Penicillium griseofulvum: 3 reactions and 3 genes.
The model file names no subsystems; reactions are grouped by the subsystem or pathway that their identifiers have in BiGG, VMH, KEGG or MetaCyc, so a group may be only a fragment of its pathway.

- acetyl-CoA + hexanoyl-CoA <-> 3-oxooctanoyl-CoA + CoA in the CCO-CYTOSOL. hexanoyl-CoA C-acyltransferase, encoded by KXG46267.1 or KXG49380.1.
- H+ + NADPH + a trans-2-enoyl-CoA -> NADP+ + a 2,3,4-saturated fatty acyl CoA in the CCO-CYTOSOL. no name ENZRXN3O-10807, encoded by KXG45409.1.
- myristoyl-CoA + acetyl-CoA <-> CoA + 3-oxo-palmitoyl-CoA in the CCO-CYTOSOL. no name RXN-16560, encoded by KXG46267.1 or KXG49380.1.

Genes: KXG46267.1, KXG49380.1, KXG45409.1

Subsystem: Fatty acid elongation